Organism: Oryza brachyantha. Proteins placed by automatic annotation (unreviewed entries).

Sub-pathway: (S)-dihydroorotate from bicarbonate
Step 1 of 3: carbamoyl-phosphate synthase (ammonia) (EC 6.3.4.16). Genes: OB01G29840 (J3L178)
  hydrogencarbonate + NH4(+) + 2 ATP = carbamoyl phosphate + 2 ADP + phosphate + 2 H(+) [RHEA:18029]
Step 2 of 3: aspartate carbamoyltransferase (EC 2.1.3.2). Genes: OB08G17270 (J3MRJ8)
  carbamoyl phosphate + L-aspartate = N-carbamoyl-L-aspartate + phosphate + H(+) [RHEA:20013]
Step 3 of 3: dihydroorotase (EC 3.5.2.3). Genes: OB01G39610 (J3L405)
  (S)-dihydroorotate + H2O = N-carbamoyl-L-aspartate + H(+) [RHEA:24296]

Sub-pathway: orotate from (S)-dihydroorotate (quinone route)
Step 1 of 1: dihydroorotate dehydrogenase (quinone) (EC 1.3.5.2). Genes: OB04G36510 (J3M2M6)
  (S)-dihydroorotate + a quinone = orotate + a quinol [RHEA:30187]

Sub-pathway: UMP from orotate
Step 2 of 2: orotidine-5'-phosphate decarboxylase (EC 4.1.1.23); orotate phosphoribosyltransferase (EC 2.4.2.10). Genes: OB01G53170 (J3L7W1)
  orotidine 5'-phosphate + H(+) = UMP + CO2 [RHEA:11596]
  orotidine 5'-phosphate + diphosphate = orotate + 5-phospho-alpha-D-ribose 1-diphosphate [RHEA:10380]

Pathway: UMP biosynthesis via de novo pathway (pyrimidine metabolism) in Oryza brachyantha.
